TRNA-queuosine biosynthesis in Dissulfurispira thermophila

Class: tRNA modification. Proteins placed by automatic annotation (unreviewed entries).

Member: preQ1 synthase (EC 1.7.1.13). Genes: queF (JZK55_22280, A0A7G1H5V6)
  7-aminomethyl-7-carbaguanine + 2 NADP(+) = 7-cyano-7-carbaguanine + 2 NADPH + 3 H(+) [RHEA:13409]
Member: tRNA-guanosine(34) preQ1 transglycosylase (EC 2.4.2.29). Genes: tgt (JZK55_01830, A0A7G1GZG5)
  7-aminomethyl-7-carbaguanine + guanosine(34) in tRNA = 7-aminomethyl-7-carbaguanosine(34) in tRNA + guanine [RHEA:24104]
Member: S-adenosylmethionine:tRNA ribosyltransferase-isomerase (EC 2.4.99.17). Genes: queA (JZK55_18380, A0A7G1H4T8)
  7-aminomethyl-7-carbaguanosine(34) in tRNA + S-adenosyl-L-methionine = epoxyqueuosine(34) in tRNA + adenine + L-methionine + 2 H(+) [RHEA:32155]
Member: epoxyqueuosine reductase (EC 1.17.99.6). Genes: JZK55_18410 (A0A7G1H413)
  epoxyqueuosine(34) in tRNA + AH2 = queuosine(34) in tRNA + A + H2O [RHEA:32159]
